Selenocompound metabolism - Jeotgalibaca sp. PTS2502
KEGG pathway jep00450
Organism: Jeotgalibaca sp. PTS2502 (Prokaryotes > Bacteria > Bacilli > Jeotgalibaca)
The steps and any description are KEGG's general ones. This genome's genes are matched to them by orthology.
Class: Metabolism > Metabolism of other amino acids

Reactions
* L-Selenocysteine => L-Alanine + Hydrogen selenide. L-Selenocysteine + Reduced acceptor <=> Hydrogen selenide + L-Alanine + Acceptor (R03599, EC 4.4.1.16). Catalysed by cysteine desulfurase / selenocysteine lyase: BW721_02130.
* L-Selenocysteine => L-Selenocystathionine. O-Phosphorylhomoserine + L-Selenocysteine <=> L-Selenocystathionine + Orthophosphate (R04944, EC 2.5.1.48). Catalysed by cystathionine gamma-synthase: BW721_08765.
* L-Selenocystathionine => Selenohomocysteine. L-Selenocystathionine + H2O <=> Selenohomocysteine + Ammonia + Pyruvate (R04941, EC 4.4.1.13). Catalysed by cysteine-S-conjugate beta-lyase: BW721_08760, BW721_10400.
* Selenohomocysteine => L-Selenomethionine. Selenohomocysteine + 5-Methyltetrahydropteroyltri-L-glutamate <=> L-Selenomethionine + Tetrahydropteroyltri-L-glutamate (R09365, EC 2.1.1.14). Catalysed by 5-methyltetrahydropteroyltriglutamate--homocysteine methyltransferase: BW721_06030.
* L-Selenomethionine => Selenomethionyl-tRNA(Met). ATP + L-Selenomethionine + tRNA(Met) <=> AMP + Diphosphate + Selenomethionyl-tRNA(Met) (R04773, EC 6.1.1.10). Catalysed by methionyl-tRNA synthetase: BW721_10765.
* L-Selenocysteine => L-Selenocystathionine. O-Succinyl-L-homoserine + L-Selenocysteine <=> L-Selenocystathionine + Succinate (R04946, EC 2.5.1.48). Catalysed by cystathionine gamma-synthase: BW721_08765.
* Selenite => Hydrogen selenide. Hydrogen selenide + 3 NADP+ + 3 H2O <=> Selenite + 3 NADPH + 5 H+ (R03596, EC 1.8.1.9). Catalysed by thioredoxin reductase (NADPH): BW721_06805.
* Methylselenic acid => Methaneselenol. 2 NADPH + 2 H+ + Methylselenic acid <=> 2 NADP+ + 2 H2O + Methaneselenol (R09372, EC 1.8.1.9). Catalysed by thioredoxin reductase (NADPH): BW721_06805.
